7,8-dihydroneopterin triphosphate biosynthesis in Hymenobacter metallilatus

Class: Cofactor biosynthesis. Proteins placed by automatic annotation (unreviewed entries).

Sub-pathway: 7,8-dihydroneopterin triphosphate from GTP
Step 1 of 1: GTP cyclohydrolase I (EC 3.5.4.16). Genes: folE (EI290_07120, A0A428JQ94)
  GTP + H2O = 7,8-dihydroneopterin 3'-triphosphate + formate + H(+) [RHEA:17473]
